Alanine, aspartate and glutamate metabolism - Haloplanus rubicundus CBA1112
KEGG pathway haq00250
Organism: Haloplanus rubicundus CBA1112 (Prokaryotes > Archaea > Methanobacteriota > Haloplanus)
Derived from the reference map by orthology, which does not show that the pathway is active here.
Class: Metabolism > Amino acid metabolism

## Reactions
* L-Glutamate <=> Ammonia + 2-Oxoglutarate. L-Glutamate + NAD+ + H2O <=> 2-Oxoglutarate + Ammonia + NADH + H+ (R00243, EC 1.4.1.2, 1.4.1.3). Catalysed by glutamate dehydrogenase: DU484_12020; glutamate dehydrogenase (NAD(P)+): DU484_12810.
* L-Glutamate <=> Ammonia + 2-Oxoglutarate. L-Glutamate + NADP+ + H2O <=> 2-Oxoglutarate + Ammonia + NADPH + H+ (R00248, EC 1.4.1.3). Catalysed by glutamate dehydrogenase (NAD(P)+): DU484_12810.
* L-Glutamate => L-Glutamine. ATP + L-Glutamate + Ammonia <=> ADP + Orthophosphate + L-Glutamine (R00253, EC 6.3.1.2). Catalysed by glutamine synthetase: glnA (DU484_01655), DU484_02050.
* L-Glutamine => Ammonia + L-Glutamate. L-Glutamine + H2O <=> L-Glutamate + Ammonia (R00256, EC 3.5.1.2, 6.3.5.5). Catalysed by carbamoyl-phosphate synthase large subunit: DU484_16420; carbamoyl-phosphate synthase small subunit: DU484_17095; phosphoribosylformylglycinamidine synthase subunit PurQ / glutaminase: purQ (DU484_04715).
* L-Glutamine => Carbamoyl phosphate. 2 ATP + L-Glutamine + HCO3- + H2O <=> 2 ADP + Orthophosphate + L-Glutamate + Carbamoyl phosphate (R00575, EC 6.3.5.5). Catalysed by carbamoyl-phosphate synthase large subunit: DU484_16420; carbamoyl-phosphate synthase small subunit: DU484_17095.
* L-Glutamine => D-Glucosamine 6-phosphate. L-Glutamine + D-Fructose 6-phosphate <=> L-Glutamate + D-Glucosamine 6-phosphate (R00768, EC 2.6.1.16). Catalysed by glutamine---fructose-6-phosphate transaminase (isomerizing): glmS (DU484_07265), glmS (DU484_15315).
* L-Glutamine => 5-Phosphoribosylamine. 5-Phosphoribosylamine + Diphosphate + L-Glutamate <=> L-Glutamine + 5-Phospho-alpha-D-ribose 1-diphosphate + H2O (R01072, EC 2.4.2.14). Catalysed by amidophosphoribosyltransferase: purF (DU484_14170).
* Pyruvate => L-Alanine. L-Alanine + NAD+ + H2O <=> Pyruvate + Ammonia + NADH + H+ (R00396, EC 1.4.1.1). Catalysed by alanine dehydrogenase: DU484_06465.
* L-Alanine => Pyruvate. L-Alanine + Glyoxylate <=> Pyruvate + Glycine (R00369, EC 2.6.1.44). Catalysed by alanine-glyoxylate transaminase / serine-glyoxylate transaminase / serine-pyruvate transaminase: DU484_08960.
* L-Aspartate <=> Oxaloacetate. L-Aspartate + 2-Oxoglutarate <=> Oxaloacetate + L-Glutamate (R00355, EC 2.6.1.1). Catalysed by aspartate aminotransferase: DU484_06835, DU484_10625, DU484_11845.
* L-Asparagine => L-Aspartate. L-Asparagine + H2O <=> L-Aspartate + Ammonia (R00485, EC 3.5.1.1). Catalysed by L-asparaginase: DU484_02560; L-asparaginase / beta-aspartyl-peptidase: DU484_18020.
* L-Aspartate => N6-(1,2-Dicarboxyethyl)-AMP. GTP + IMP + L-Aspartate <=> GDP + Orthophosphate + N6-(1,2-Dicarboxyethyl)-AMP (R01135, EC 6.3.4.4). Catalysed by adenylosuccinate synthase: DU484_06945.
* N6-(1,2-Dicarboxyethyl)-AMP => Fumarate. N6-(1,2-Dicarboxyethyl)-AMP <=> Fumarate + AMP (R01083, EC 4.3.2.2). Catalysed by adenylosuccinate lyase: DU484_11500.
* L-Aspartate => N-Carbamoyl-L-aspartate. Carbamoyl phosphate + L-Aspartate <=> Orthophosphate + N-Carbamoyl-L-aspartate (R01397, EC 2.1.3.2). Catalysed by aspartate carbamoyltransferase catalytic subunit: pyrB (DU484_12805); aspartate carbamoyltransferase regulatory subunit: DU484_12800.
* L-Aspartate => N-(L-Arginino)succinate. ATP + L-Citrulline + L-Aspartate <=> AMP + Diphosphate + N-(L-Arginino)succinate (R01954, EC 6.3.4.5). Catalysed by argininosuccinate synthase: DU484_03090.
* N-(L-Arginino)succinate => Fumarate. N-(L-Arginino)succinate <=> Fumarate + L-Arginine (R01086, EC 4.3.2.1). Catalysed by argininosuccinate lyase: argH (DU484_11225).
